Lipid metabolism > fatty acid biosynthesis > citrate shuttle > MPC pyruvate carrier complex
Phyllostachys edulis, MapMan bin assignment (PLAZA 5.0)

Identifier: 5.1.1.5
Parent bin: Lipid metabolism > fatty acid biosynthesis > citrate shuttle
Child terms with annotated genes: Lipid metabolism > fatty acid biosynthesis > citrate shuttle > MPC pyruvate carrier complex > component MPC1 (2); Lipid metabolism > fatty acid biosynthesis > citrate shuttle > MPC pyruvate carrier complex > component MPC2 (3)

Lipid metabolism > fatty acid biosynthesis > citrate shuttle > MPC pyruvate carrier complex > component MPC1 (2):
PH02Gene39849, PH02Gene39162

Lipid metabolism > fatty acid biosynthesis > citrate shuttle > MPC pyruvate carrier complex > component MPC2 (3):
- PH02Gene07036
- PH02Gene18088
- PH02Gene38036
